A KEGG organism pathway
Organism: Corynebacterium jeddahense (Prokaryotes > Bacteria > Actinomycetota > Corynebacterium)
The steps and any description are KEGG's general ones. This genome's genes are matched to them by orthology.
Only part of this genome's gene assignments is listed here.

[Interactions and regulation (reference wiring, genes placed by orthology)]
- ptsI activates ptsH by phosphorylation.
- ptsH activates bglF2 by phosphorylation.
- bglF2 is linked to Arbutin 6-phosphate/Salicin 6-phosphate (relation type not given).
- ptsH activates fruA by phosphorylation.
- Arbutin/Salicin is linked to bglF2 (relation type not given).

[Genes]
- bglF2 (CJEDD_10280): beta-glucoside PTS system EIICBA component [K02757; EC 2.7.1.-]
- fruA (CJEDD_07460): fructose PTS system EIIBC or EIIC component [K02770; EC 2.7.1.202]
- ptsH (CJEDD_07465): phosphocarrier protein HPr [K02784]
- ptsI (CJEDD_10275): phosphoenolpyruvate-protein phosphotransferase (PTS system enzyme I) [K08483; EC 2.7.3.9]

Name of this pathway: Phosphotransferase system (PTS) - Corynebacterium jeddahense
KEGG pathway cjh02060
Class: Environmental Information Processing > Membrane transport

The phosphoenolpyruvate (PEP)-dependent phosphotransferase system (PTS) is a major mechanism used by bacteria for uptake of carbohydrates, particularly hexoses, hexitols, and disaccharides, where the source of energy is from PEP. The PTS consists of two general components, enzyme I (EI) and histidine phosphocarrier protein (HPr), and of membrane-bound sugar specific permeases (enzymes II). Each enzyme II (EII) complex consists of one or two hydrophobic integral membrane domains (domains C and D) and two hydrophilic domains (domains A and B). EII complexes may exist as distinct proteins or as a single multidomain protein. The PTS catalyzes the uptake of carbohydrates and their conversion into their respective phosphoesters during transport. There are four successive phosphoryl transfers in the PTS. Initial autophosphorylation of EI, using PEP as a substrate, is followed by transfer of the phosphoryl group from EI to HPr. EIIA catalyzes the self-phosphoryl transfer from HPr after which the phosphoryl group is transferred to histidine or cysteine residues of EIIB. The sugar is transported through the membrane-bound EIIC and is phosphorylated by the appropriate sugar-specific EIIB.
